UMP biosynthesis via de novo pathway in Bartonella fuyuanensis

Class: Pyrimidine metabolism. Proteins placed by automatic annotation (unreviewed entries).

Sub-pathway: (S)-dihydroorotate from bicarbonate
Step 1 of 3: carbamoyl-phosphate synthase (glutamine-hydrolyzing) (EC 6.3.5.5); glutaminase (EC 3.5.1.2). Genes: carA (GGR08_001566, A0A840E543)
  hydrogencarbonate + L-glutamine + 2 ATP + H2O = carbamoyl phosphate + L-glutamate + 2 ADP + phosphate + 2 H(+) [RHEA:18633]
  L-glutamine + H2O = L-glutamate + NH4(+) [RHEA:15889]
Step 1 of 3: carbamoyl-phosphate synthase (glutamine-hydrolyzing) (EC 6.3.5.5); carbamoyl-phosphate synthase (ammonia) (EC 6.3.4.16). Genes: carB (GGR08_000320, A0A840DWZ8)
  hydrogencarbonate + L-glutamine + 2 ATP + H2O = carbamoyl phosphate + L-glutamate + 2 ADP + phosphate + 2 H(+) [RHEA:18633]
  hydrogencarbonate + NH4(+) + 2 ATP = carbamoyl phosphate + 2 ADP + phosphate + 2 H(+) [RHEA:18029]
Step 2 of 3: aspartate carbamoyltransferase (EC 2.1.3.2). Genes: pyrB (GGR08_000631, A0A840DTB7)
  carbamoyl phosphate + L-aspartate = N-carbamoyl-L-aspartate + phosphate + H(+) [RHEA:20013]

Sub-pathway: orotate from (S)-dihydroorotate (quinone route)
Step 1 of 1: dihydroorotate dehydrogenase (quinone) (EC 1.3.5.2). Genes: pyrD (GGR08_000920, A0A840E375)
  (S)-dihydroorotate + a quinone = orotate + a quinol [RHEA:30187]

Sub-pathway: UMP from orotate
Step 1 of 2: orotate phosphoribosyltransferase (EC 2.4.2.10). Genes: pyrE (GGR08_000344, A0A840E4G7)
  orotidine 5'-phosphate + diphosphate = orotate + 5-phospho-alpha-D-ribose 1-diphosphate [RHEA:10380]
Step 2 of 2: orotidine-5'-phosphate decarboxylase (EC 4.1.1.23). Genes: GGR08_001437 (A0A840DW15)
  orotidine 5'-phosphate + H(+) = UMP + CO2 [RHEA:11596]
